Metabolic network bigg_iJN746 of Pseudomonas putida (strain ATCC 47054 / DSM 6125 / CFBP 8728 / NCIMB 11950 / KT2440): one group of reactions.

- 2 hydroxymuconic semi aldehyde (HMSH): 2-Hydroxymuconate semialdehyde + H2O => formate + 2-hydroxypenta-2,4-dienoic acid [cytoplasm]. Genes: pWW0_095
- 2 hydroxymuconic semi aldehyde p xylene (HMSH2): 2-hydroxy-5-methyl-cis,cis-muconic semialdehyde + H2O => formate + 2-Hydroxy-cis-hex-2,4-dienoate [cytoplasm]. Genes: pWW0_095
- 2 hydroxymuconic semi aldehyde m xylene (HMSH3): 2-Hydroxy-6-keto-2,4-heptadienoate + H2O => acetate + 2-hydroxypenta-2,4-dienoic acid [cytoplasm]. Genes: pWW0_095
- Fumarylacetoacetase (FUMAC): 4-fumarylacetoacetate + H2O => H(+) + acetoacetate + fumarate [cytoplasm]. Genes: PP_4620

Group: Hydrolases: acting on carbon-carbon bonds (EC 3.7)
